AMP biosynthesis via de novo pathway in Nitrosomonas europaea ATCC 19718

Class: Purine metabolism. Proteins placed by automatic annotation (unreviewed entries).

Sub-pathway: AMP from IMP
Step 2 of 2: adenylosuccinate lyase (EC 4.3.2.2). Genes: NE1951 (Q820J8)
  (2S)-2-[5-amino-1-(5-phospho-beta-D-ribosyl)imidazole-4-carboxamido]succinate = 5-amino-1-(5-phospho-beta-D-ribosyl)imidazole-4-carboxamide + fumarate [RHEA:23920]
  N(6)-(1,2-dicarboxyethyl)-AMP = fumarate + AMP [RHEA:16853]
